Organism: Populus trichocarpa
Source: MapMan bin assignment (PLAZA 5.0)

Genes assigned to this bin (3):
- LOC7489733 (zeaxanthin epoxidase, chloroplastic)
- LOC7462609 (zeaxanthin epoxidase, chloroplastic)
- LOC18094985 (zeaxanthin epoxidase, chloroplastic)

MapMan bin: Secondary metabolism > terpenoids > carotenoid biosynthesis > xanthophylls > zeaxanthin epoxidase (ZEP)
Identifier: 9.1.6.2.3
Parent bin: Secondary metabolism > terpenoids > carotenoid biosynthesis > xanthophylls
